Organism: Solanum tuberosum
Source: MapMan bin assignment (Mercator4 v7, UniTato)

Genes assigned to this bin (1):
- Soltu.DM.01G027160

MapMan bin: Redox homeostasis > thiol-based redox regulation > thioredoxin reductase activities > ferredoxin-dependent thioredoxin reductase complex > regulatory subunit *(FTRa)
Identifier: 9.3.1.2.1
Parent bin: Redox homeostasis > thiol-based redox regulation > thioredoxin reductase activities > ferredoxin-dependent thioredoxin reductase complex
